One subsystem of KBase model GCF_000022885.2, a genome-scale metabolic model of Edwardsiella ictaluri 93-146: 11 reactions and 10 genes.
The model file names no subsystems; reactions are grouped by the subsystem or pathway that their identifiers have in BiGG, VMH, KEGG or MetaCyc, so a group may be only a fragment of its pathway.

1. (S)-malate:NAD+ oxidoreductase, EC 1.1.1.299, 1.1.1.37
   NAD + L-Malate <=> NADH + Oxaloacetate + H+  (cytosol)
   Genes: NT01EI_RS02005

2. acetyl-CoA:oxaloacetate C-acetyltransferase (thioester-hydrolysing), EC 2.3.3.1, 2.3.3.16, 2.3.3.3
   H2O + Acetyl-CoA + Oxaloacetate => CoA + H+ + Citrate  (cytosol)
   Genes: NT01EI_RS12535

3. citrate hydro-lyase (cis-aconitate-forming), EC 4.2.1.3, 4.2.1.4
   Citrate <=> H2O + cis-Aconitate  (cytosol)
   Genes: NT01EI_RS03405

4. isocitrate hydro-lyase (cis-aconitate-forming), EC 4.2.1.3
   Isocitrate <=> H2O + cis-Aconitate  (cytosol)
   Genes: NT01EI_RS03405

5. Succinate:CoA ligase (ADP-forming), EC 6.2.1.5
   ATP + CoA + Succinate <=> ADP + Phosphate + Succinyl-CoA  (cytosol)
   Genes: NT01EI_RS12495 and NT01EI_RS12490

6. succinyl-CoA:enzyme N6-(dihydrolipoyl)lysine S-succinyltransferase, EC 2.3.1.61
   Succinyl-CoA + Dihydrolipoamide <=> CoA + S-Succinyldihydrolipoamide  (cytosol)
   Genes: NT01EI_RS12500

7. 3-Carboxy-1-hydroxypropyl-ThPP:lipoamde, EC 1.2.4.2
   Lipoamide + 3-Carboxy-1-hydroxypropyl-ThPP <=> TPP + S-Succinyldihydrolipoamide  (cytosol)
   Genes: NT01EI_RS12505

8. 2-Oxoglutarate:Thiamin diphosphate 2-oxidoreductase(decarboxylating, EC 1.2.4.2
   2-Oxoglutarate + TPP + H+ => CO2 + 3-Carboxy-1-hydroxypropyl-ThPP  (cytosol)
   Genes: NT01EI_RS12505

9. (S)-malate hydro-lyase (fumarate-forming), EC 4.2.1.2
   L-Malate <=> H2O + Fumarate  (cytosol)
   Genes: NT01EI_RS10390 or NT01EI_RS09070

10. Isocitrate:NADP+ oxidoreductase (decarboxylating), EC 1.1.1.42
   NADP + Isocitrate <=> NADPH + H+ + Oxalosuccinate  (cytosol)
   Genes: NT01EI_RS10080

11. oxalosuccinate carboxy-lyase (2-oxoglutarate-forming), EC 1.1.1.42, 4.1.1.-
   H+ + Oxalosuccinate => CO2 + 2-Oxoglutarate  (cytosol)
   Genes: NT01EI_RS10080

Subsystem: Citrate cycle (TCA cycle)